Organism: Ahrensia marina. Proteins placed by automatic annotation (unreviewed entries).

Member: enoyl-[acyl-carrier-protein] reductase (NADH) (EC 1.3.1.9). Genes: SU32_09570 (A0A0M9GMQ8), SU32_06140 (A0A0M9GNX3)
  a 2,3-saturated acyl-[ACP] + NAD(+) = a (2E)-enoyl-[ACP] + NADH + H(+) [RHEA:10240]
Member: beta-ketoacyl-[acyl-carrier-protein] synthase III (EC 2.3.1.180). Genes: fabH (SU32_06720, A0A0N0E820)
  malonyl-[ACP] + acetyl-CoA + H(+) = 3-oxobutanoyl-[ACP] + CO2 + CoA [RHEA:12080]
Member: 3-hydroxyacyl-[acyl-carrier-protein] dehydratase (EC 4.2.1.59); trans-2-decenoyl-[acyl-carrier-protein] isomerase (EC 5.3.3.14). Genes: fabA (SU32_06150, A0A0N0VM15)
  a (3R)-hydroxyacyl-[ACP] = a (2E)-enoyl-[ACP] + H2O [RHEA:13097]
  (3R)-hydroxydecanoyl-[ACP] = (2E)-decenoyl-[ACP] + H2O [RHEA:41860]
  (2E)-decenoyl-[ACP] = (3Z)-decenoyl-[ACP] [RHEA:23568]
Member: 3-oxoacyl-[acyl-carrier-protein] reductase (EC 1.1.1.100). Genes: SU32_03930 (A0A0N0VMH7)
  a (3R)-hydroxyacyl-[ACP] + NADP(+) = a 3-oxoacyl-[ACP] + NADPH + H(+) [RHEA:17397]
Member: beta-ketoacyl-[acyl-carrier-protein] synthase I (EC 2.3.1.41); beta-ketoacyl-[acyl-carrier-protein] synthase II (EC 2.3.1.179). Genes: SU32_03940 (A0A0M9GPM4)
  a fatty acyl-[ACP] + malonyl-[ACP] + H(+) = a 3-oxoacyl-[ACP] + holo-[ACP] + CO2 [RHEA:22836]
  (9Z)-hexadecenoyl-[ACP] + malonyl-[ACP] + H(+) = 3-oxo-(11Z)-octadecenoyl-[ACP] + holo-[ACP] + CO2 [RHEA:55040]
Other members. Genes: SU32_07360 (A0A0N0E7X9), acpP (SU32_03935, A0A0N0E8J1)

Pathway: fatty acid biosynthesis (lipid metabolism) in Ahrensia marina.
